Organism: Aphidius gifuensis. Proteins placed by automatic annotation (unreviewed entries).

Sub-pathway: CTP from cytidine
Step 1 of 3: uridine/cytidine kinase (EC 2.7.1.48). Genes: HCN44_008416 (A0A834XMX3), HCN44_004084 (A0A834XZS6), HCN44_002245 (A0A835CU21)
  cytidine + ATP = CMP + ADP + H(+) [RHEA:24674]
  uridine + ATP = UMP + ADP + H(+) [RHEA:16825]

Pathway: CTP biosynthesis via salvage pathway (pyrimidine metabolism) in Aphidius gifuensis.
